Protein biosynthesis > ribosome biogenesis > small ribosomal subunit (SSU) > SSU processome > pre-40S ribosomal subunit nuclear assembly > UtpC module > assembly factor (UTP22)
Glycine max, MapMan bin assignment (PLAZA 5.0)

Identifier: 17.1.3.2.1.4.1
Parent bin: Protein biosynthesis > ribosome biogenesis > small ribosomal subunit (SSU) > SSU processome > pre-40S ribosomal subunit nuclear assembly > UtpC module

Genes assigned to this bin (2):
- LOC100776157 (nucleolar protein 6)
- LOC100779287 (nucleolar protein 6)
